Organism: Campylobacter gracilis RM3268
Category: Metabolite Pathway / Metabolic
Propagated by homology from SMP0002095

Description
The multi-enzyme complex catalyze three reactions that constitute a cycle, which is an essential source of acetyl-CoA. Pyruvate dehydrogenase E1 and dihydrolipoyllysine-residue acetyltransferase catalyzes pyruvic acid to acetyl-CoA and CO2. Acetyl-CoA is required for the TCA cycle. Lipoamide dehydrogenase reduces NAD+ to NADH.

Compounds and other labels in the diagram
a [pyruvate dehydrogenase E2 protein] N6-dihydrolipoyl-L-lysine; a [pyruvate dehydrogenase E2 protein] N6-lipoyl-L-lysine; a [pyruvate dehydrogenase E2 protein] N6-S-acetyldihydrolipoyl-L-lysine; Acetyl-CoA; Carbon dioxide; Coenzyme A; Disulfide ; Hydrogen Ion; NAD; NADH; Pyridine; Pyruvic acid

Reactions among these elements
1. Pyruvic acid + a [pyruvate dehydrogenase E2 protein] N6-lipoyl-L-lysine + Hydrogen Ion => a [pyruvate dehydrogenase E2 protein] N6-S-acetyldihydrolipoyl-L-lysine + Carbon dioxide; catalysed by pyruvate dehydrogenase
2. NAD + Coenzyme A + Pyruvic acid => Acetyl-CoA + Carbon dioxide + NADH

Pathway: Pyruvate Decarboxylation to Acetyl-CoA (SMP0310143, PW315800)